# Carbohydrate digestion and absorption - Lynx rufus (bobcat)
KEGG pathway lruf04973
Organism: Lynx rufus (bobcat) (Eukaryotes > Animals > Mammals > Carnivora)
Genes are placed on KEGG's reference pathway by orthology. The organism may not use every step.
Class: Organismal Systems > Digestive system

## Interactions and regulation (reference wiring, genes placed by orthology)
  D-Fructose activates PIK3R3 group (PIK3R3, PIK3R1, PIK3R2, PIK3CD, PIK3CB, PIK3CA).
  PIK3R3 group activates Phosphatidylinositol-3,4,5-trisphosphate.
  Phosphatidylinositol-3,4,5-trisphosphate activates AKT3/AKT2/AKT1.
  AKT3/AKT2/AKT1 indirectly activates 124515984 [SLC2A5].
  TAS1R3 activates GNAT3.
  GNAT3 activates PLCB4 group (PLCB4, PLCB1, PLCB3, PLCB2).
  PLCB4 group activates Diacylglycerol.
  Diacylglycerol activates PRKCB.
  PRKCB indirectly activates SLC2A2.

## Genes
  HK2 (124503380): hexokinase [K00844; EC 2.7.1.1]
  HKDC1 (124505861): hexokinase [K00844; EC 2.7.1.1]
  HK1 (124506865): hexokinase [K00844; EC 2.7.1.1]
  HK3 (124520100): hexokinase [K00844; EC 2.7.1.1]
  PIK3CD (124514827): phosphatidylinositol-4,5-bisphosphate 3-kinase catalytic subunit alpha/beta/delta [K00922; EC 2.7.1.153]
  PIK3CB (124525968): phosphatidylinositol-4,5-bisphosphate 3-kinase catalytic subunit alpha/beta/delta [K00922; EC 2.7.1.153]
  PIK3CA (124527077): phosphatidylinositol-4,5-bisphosphate 3-kinase catalytic subunit alpha/beta/delta [K00922; EC 2.7.1.153]
  G6PC2 (124514520): glucose-6-phosphatase [K01084; EC 3.1.3.9]
  G6PC3 (124522084): glucose-6-phosphatase [K01084; EC 3.1.3.9]
  G6PC1 (124522255): glucose-6-phosphatase [K01084; EC 3.1.3.9]
  AMY2B (124514768): alpha-amylase [K01176; EC 3.2.1.1]
  SI (124526713): sucrase-isomaltase [K01203; EC 3.2.1.48, 3.2.1.10]
  LCT (124516018): lactase-phlorizin hydrolase [K01229; EC 3.2.1.108, 3.2.1.62]
  FXYD2 (124505287): sodium/potassium-transporting ATPase subunit gamma-like [K01538]
  ATP1A3 (124511730): sodium/potassium-transporting ATPase subunit alpha-3 [K01539; EC 7.2.2.13]
  ATP1A1 (124514655): sodium/potassium-transporting ATPase subunit alpha-1 isoform X1 [K01539; EC 7.2.2.13]
  124521784: sodium/potassium-transporting ATPase subunit alpha-4 [K01539; EC 7.2.2.13]
  124521786: sodium/potassium-transporting ATPase subunit alpha-2 [K01539; EC 7.2.2.13]
  ATP1B1 (124510240): sodium/potassium-transporting ATPase subunit beta-1 [K01540]
  ATP1B4 (124513979): protein ATP1B4 [K01540]
  ATP1B2 (124519654): sodium/potassium-transporting ATPase subunit beta-2 [K01540]
  ATP1B3 (124526389): sodium/potassium-transporting ATPase subunit beta-3-like [K01540]
  PIK3R3 (124514527): phosphoinositide-3-kinase regulatory subunit alpha/beta/delta [K02649]
  PIK3R1 (124517840): phosphoinositide-3-kinase regulatory subunit alpha/beta/delta [K02649]
  PIK3R2 (124523730): phosphoinositide-3-kinase regulatory subunit alpha/beta/delta [K02649]
  AKT3 (124510270): RAC-gamma serine/threonine-protein kinase isoform X1 [K04456; EC 2.7.11.1]
  AKT2 (124511119): RAC-beta serine/threonine-protein kinase [K04456; EC 2.7.11.1]
  AKT1 (124512474): RAC-alpha serine/threonine-protein kinase [K04456; EC 2.7.11.1]
  TAS1R3 (124514971): taste receptor type 1 member 3 [K04626]
  CACNA1D (124522821): voltage-dependent calcium channel L type alpha-1D [K04851]
  PLCB4 (124503791): phosphatidylinositol phospholipase C, beta [K05858; EC 3.1.4.11]
  PLCB1 (124503878): phosphatidylinositol phospholipase C, beta [K05858; EC 3.1.4.11]
  PLCB3 (124505119): phosphatidylinositol phospholipase C, beta [K05858; EC 3.1.4.11]
  PLCB2 (124508712): phosphatidylinositol phospholipase C, beta [K05858; EC 3.1.4.11]
  SLC2A2 (124526881): MFS transporter, SP family, solute carrier family 2 (facilitated glucose transporter), member 2 [K07593]
  124515984: MFS transporter, SP family, solute carrier family 2 (facilitated glucose/fructose transporter), member 5 [K08143]
  SLC37A4 (124504978): MFS transporter, OPA family, solute carrier family 37 (glycerol-6-phosphate transporter), member 4 [K08171]
  MGAM2 (124523313): maltase-glucoamylase [K12047; EC 3.2.1.20, 3.2.1.3]
  MGAM (124523314): maltase-glucoamylase [K12047; EC 3.2.1.20, 3.2.1.3]
  SLC5A1 (124518283): sodium/glucose cotransporter 1 isoform X1 [K14158]
  PRKCB (124517730): protein kinase C beta type isoform X1 [K19662; EC 2.7.11.13]
  GNAT3 (124524359): guanine nucleotide-binding protein G(t) subunit alpha 3 [K19729]
